Organism: Acinetobacter parvus DSM 16617 = CIP 108168. Proteins placed by automatic annotation (unreviewed entries).

Sub-pathway: isopentenyl diphosphate from 1-deoxy-D-xylulose 5-phosphate
Step 1 of 6: 1-deoxy-D-xylulose-5-phosphate reductoisomerase (EC 1.1.1.267). Genes: dxr (F988_00451, N8RPN2)
  2-C-methyl-D-erythritol 4-phosphate + NADP(+) = 1-deoxy-D-xylulose 5-phosphate + NADPH + H(+) [RHEA:13717]
Step 2 of 6: 2-C-methyl-D-erythritol 4-phosphate cytidylyltransferase (EC 2.7.7.60). Genes: ispD (F988_01362, N8QD88)
  2-C-methyl-D-erythritol 4-phosphate + CTP + H(+) = 4-CDP-2-C-methyl-D-erythritol + diphosphate [RHEA:13429]
Step 3 of 6: 4-(cytidine 5'-diphospho)-2-C-methyl-D-erythritol kinase (EC 2.7.1.148). Genes: ispE (F988_02094, N8QBF9)
  4-CDP-2-C-methyl-D-erythritol + ATP = 4-CDP-2-C-methyl-D-erythritol 2-phosphate + ADP + H(+) [RHEA:18437]
Step 4 of 6: 2-C-methyl-D-erythritol 2,4-cyclodiphosphate synthase (EC 4.6.1.12). Genes: ispF (F988_00462, N8RPD9)
  4-CDP-2-C-methyl-D-erythritol 2-phosphate = 2-C-methyl-D-erythritol 2,4-cyclic diphosphate + CMP [RHEA:23864]
Step 5 of 6: (E)-4-hydroxy-3-methylbut-2-enyl-diphosphate synthase (flavodoxin) (EC 1.17.7.3). Genes: ispG (F988_02365, N8RPK3)
  (2E)-4-hydroxy-3-methylbut-2-enyl diphosphate + oxidized [flavodoxin] + H2O + 2 H(+) = 2-C-methyl-D-erythritol 2,4-cyclic diphosphate + reduced [flavodoxin] [RHEA:43604]
Step 6 of 6: 4-hydroxy-3-methylbut-2-enyl diphosphate reductase (EC 1.17.7.4). Genes: ispH (F988_02561, N8Q932)
  dimethylallyl diphosphate + 2 oxidized [2Fe-2S]-[ferredoxin] + H2O = (2E)-4-hydroxy-3-methylbut-2-enyl diphosphate + 2 reduced [2Fe-2S]-[ferredoxin] + 2 H(+) [RHEA:24825]
  isopentenyl diphosphate + 2 oxidized [2Fe-2S]-[ferredoxin] + H2O = (2E)-4-hydroxy-3-methylbut-2-enyl diphosphate + 2 reduced [2Fe-2S]-[ferredoxin] + 2 H(+) [RHEA:24488]

Pathway: isopentenyl diphosphate biosynthesis via DXP pathway (isoprenoid biosynthesis) in Acinetobacter parvus DSM 16617 = CIP 108168.
